Coenzyme metabolism > S-adenosyl methionine (SAM) cycle > S-adenosyl methionine synthetase
Tripterygium wilfordii, MapMan bin assignment (PLAZA 5.0)

Identifier: 7.3.1
Parent bin: Coenzyme metabolism > S-adenosyl methionine (SAM) cycle

Genes assigned to this bin (5):
- TWI14G0259
- TWI23G0279
- TWI53G0180
- TWI59G0876
- TWI74G0039
